Sulfur relay system - Proteus appendicitidis
KEGG pathway papp04122
Organism: Proteus appendicitidis (Prokaryotes > Bacteria > Enterobacteria > Proteus)
Derived from the reference map by orthology, which does not show that the pathway is active here.
Only part of this genome's gene assignments is listed here.
Class: Genetic Information Processing > Folding, sorting and degradation

## Interactions and regulation (reference wiring, genes placed by orthology)
moaD binds moeB.
moaD activates moaE.
tusB activates tusC.
tusA activates tusD.
tusD activates tusC and tusE.
tusE activates mnmA by binding.
thiI binds thiF.
thiS activates thiF.

## Genes
mnmA (QQS39_07105): tRNA-uridine 2-sulfurtransferase [K00566; EC 2.8.1.13]
sseA (QQS39_05830): thiosulfate/3-mercaptopyruvate sulfurtransferase [K01011; EC 2.8.1.1, 2.8.1.2]
thiF (QQS39_17055): sulfur carrier protein ThiS adenylyltransferase [K03148; EC 2.7.7.73]
thiI (QQS39_03650): tRNA uracil 4-sulfurtransferase [K03151; EC 2.8.1.4]
thiS (QQS39_17060): sulfur carrier protein [K03154]
moaE (QQS39_05770): molybdopterin synthase catalytic subunit [K03635; EC 2.8.1.12]
moaD (QQS39_05765): sulfur-carrier protein [K03636]
moaC (QQS39_05760): cyclic pyranopterin monophosphate synthase [K03637; EC 4.6.1.17]
moaA (QQS39_05755): GTP 3',8-cyclase [K03639; EC 4.1.99.22]
mog (QQS39_03200): molybdopterin adenylyltransferase [K03831; EC 2.7.7.75]
tusA (QQS39_02515): tRNA 2-thiouridine synthesizing protein A [K04085; EC 2.8.1.-]
tusD (QQS39_17155): tRNA 2-thiouridine synthesizing protein D [K07235; EC 2.8.1.-]
tusC (QQS39_17150): tRNA 2-thiouridine synthesizing protein C [K07236]
tusB (QQS39_17145): tRNA 2-thiouridine synthesizing protein B [K07237]
tusE (QQS39_06560): tRNA 2-thiouridine synthesizing protein E [K11179; EC 2.8.1.-]
moeB (QQS39_05905): molybdopterin-synthase adenylyltransferase [K21029; EC 2.7.7.80]
